modelBCMVA (27410/27410-2020-group-project-group-7_vibrio-natriegens): genome-scale metabolic model of Vibrio natriegens NBRC 15636 = ATCC 14048 = DSM 759
File modelBCMVA.xml in the GitHub repository 27410/27410-2020-group-project-group-7_vibrio-natriegens.
Description: This model was built with CarveMe version 1.4.0

The model has 2490 reactions, 1582 metabolites and 1382 genes. Metabolites by compartment: cytosol 955, periplasm 336, extracellular space 291.
The model file names no subsystems; reactions are grouped by the subsystem or pathway that their identifiers have in BiGG, VMH, KEGG or MetaCyc, so a group may be only a fragment of its pathway.

Subsystems (reactions, genes):
- Exchange and demand reactions: 289, 0
- Transport, Inner Membrane: 232, 210
- Transport, Outer Membrane Porin: 220, 12
- Cofactor and Prosthetic Group Biosynthesis: 170, 175
- Glycerophospholipid metabolism: 151, 22
- Transport: 132, 179
- Nucleotide Salvage Pathway: 131, 81
- Alternate Carbon Metabolism: 131, 133
- Cell Envelope Biosynthesis: 110, 42
- Membrane Lipid Metabolism: 61, 38
- Inorganic Ion Transport and Metabolism: 49, 58
- Transport, extracellular: 44, 50
- Transport, Outer Membrane: 43, 20
- Lipopolysaccharide Biosynthesis / Recycling: 42, 30
- Arginine and proline metabolism: 39, 38
- Oxidative Phosphorylation: 39, 65
- Reactions with no subsystem: 36, 23
- Murein Recycling: 32, 28
- Purine and Pyrimidine Biosynthesis: 24, 25
- Glycolysis / Gluconeogenesis: 24, 40
- Methionine Metabolism: 22, 19
- Tyrosine, Tryptophan, and Phenylalanine Metabolism: 22, 28
- Valine, leucine, and isoleucine metabolism: 20, 21
- Pyruvate metabolism: 16, 30
- Nitrogen metabolism: 16, 20
- Citric Acid Cycle: 14, 23
- Cysteine Metabolism: 14, 31
- Histidine metabolism: 14, 13
- Fatty acid synthesis: 14, 4
- PHAs Metabolism: 14, 2
- Aromatic Compounds Degradation, B Ketoadipate pathway: 13, 14
- Glycine and Serine Metabolism: 13, 24
- Threonine and Lysine Metabolism: 13, 19
- Pentose phosphate pathway: 13, 14
- Carbohydrates and related molecules: 12, 6
- Murein Biosynthesis: 12, 9
- Folate Metabolism: 11, 14
- Alanine and Aspartate Metabolism: 10, 14
- Amino acids and related molecules: 9, 4
- Lysine metabolism: 8, 6
- Fatty Acid Metabolism: 7, 5
- Valine, leucine and isoleucine degradation: 7, 6
- Energy Metabolism: 7, 6
- Anaplerotic Reactions: 7, 12
- Lipids: 6, 3
- Glutamate metabolism: 6, 11
- Amino Acid Metabolism: 5, 5
- Methylglyoxal Metabolism: 5, 7
- Glycine, serine and threonine metabolism: 5, 6
- Fatty acid activation: 5, 3
- Glyoxylate and dicarboxylate metabolism: 5, 7
- NAD Metabolism: 5, 3
- Tyrosine metabolism: 4, 1
- 4 hydroxyphenylacetate catabolism: 4, 2
- Vitamins and Cofactor Biosynthesis: 4, 2
- ATP-driven transport: 4, 12
- Phosphate and sulfur: 4, 1
- Xylan Metabolism: 4, 1
- Aromatic Acid Breakdown: 3, 6
- Fatty Acid Degradation: 3, 5
- Riboflavin metabolism: 3, 4
- Glycerolipid metabolism: 3, 5
- Starch and sucrose metabolism: 3, 1
- Nucleotides: 3, 3
- Central Metabolism: 3, 4
- Galactose metabolism: 3, 2
- Glycine, serine, alanine, and threonine metabolism: 3, 3
- Glyoxylate Metabolism: 3, 3
- Propanoate metabolism: 2, 5
- Sulfur metabolism: 2, 4
- Alternate Carbon and Nitrogen source, Amines and Polyamines Metabolism: 2, 3
- Butanoate metabolism: 2, 3
- Other Amino Acid Metabolism: 2, 4
- Nucleotide Metabolism: 2, 2
- Putative Transporters: 2, 2
- Mannan Metabolism: 2, 1
- Glucan Metabolism: 2, 1
- Calvin cycle/Pentose phosphate pathway: 2, 2
- Nitrite metabolism: 2, 2
- Mannitol Metabolism: 2, 0
- Oxidoreduction of electron transfer metabolites: 2, 2
- Biomass and maintenance functions: 2, 3
- Gluconeogenesis: 2, 0
- Respiration: 2, 2
- Pentose and glucuronate interconversions: 2, 2
- Benzoate degradation: 1, 2
- Urea cycle and metabolism of amino groups: 1, 2
- Alternate Carbon, Butanediol Metabolism: 1, 3
- Purine metabolism (De novo): 1, 1
- IMP Biosynthesis: 1, 2
- Stickland Reaction: 1, 1
- Redox Metabolism: 1, 3
- Purine metabolism: 1, 1
- Urea cycle/amino group metabolism: 1, 1
- ARG transport: 1, 1
- Cellulose Metabolism: 1, 1
- Pyrimidine metabolism: 1, 1
- Phenylacetyl-CoA pathway: 1, 3
- Tetrahydrobiopterin: 1, 1
- Pyrimidine catabolism: 1, 1
- Methane metabolism: 1, 5
- Wood Ljungadhl Pathway: 1, 1
- Iron uptake and metabolism: 1, 3
- Membrane bioenergetics: 1, 1
- Photosynthesis: 1, 1
- Glycolysis: 1, 2
- One carbon pool by folate: 1, 1
- Glutathione metabolism: 1, 1
- Terpenoid backbone biosynthesis: 1, 2
- Channel-type facilitator: 1, 5
- Laminarine Metabolism: 1, 1
- Polyprenyl Metabolism: 1, 1
- Inositol phosphate metabolism: 1, 0
- Inositol Metabolism: 1, 1
- Other: 1, 0
- Nitrate Reduction Pathway: 1, 1
- ORN transport: 1, 3
- Aromatic Compound degradation: 1, 0
- TCA cycle: 1, 1
- Phenylalanine metabolism: 1, 10
- Homogentisate Pathway: 1, 1
- Vitamin B6 metabolism: 1, 1
- Raffinose Metabolism: 1, 1
- Alternate Carbon source: 1, 0
- Carbon fixation: 1, 0
- Fructose and mannose metabolism: 1, 0
- PEP-dependent transporter: 1, 2
- Secondary transporters: 1, 1
- Glycogen and sucrose metabolism: 1, 1
- Alanine, aspartate and glutamate metabolism: 1, 1
- SUCC transport: 1, 1
- FUM transport: 1, 2
- Cofactor and Prosthetic Group Metabolism: 1, 4
- Thiamine metabolism: 1, 1
- Tryptophan metabolism: 1, 4
- UREA CYCLE: 1, 7
- Transport, ABC system: 1, 5
- Nucleotides and nucleic acids: 1, 3

Biomass reaction Biomass reaction: 0.000215957 10-Formyltetrahydrofolate + 0.497466 L-Alanine + 0.000215957 S-Adenosyl-L-methionine + 0.286451 L-Arginine + 0.233442 L-Asparagine + 0.233442 L-Aspartate + 52.4155 ATP + 0.00504062 Calcium + 0.00504062 Chloride + 0.000557809 Coenzyme A + 9.68419e-05 Co2+ + 0.129292 CTP + 0.000686609 Cu2+ + 0.0886878 L-Cysteine + 0.0253397 DATP + 0.0261638 DCTP + 0.0261638 DGTP + 0.0253397 DTTP + 0.000215957 Flavin adenine dinucleotide oxidized + 0.00650293 Fe2+ + 0.00756142 Fe3+ + 0.254849 L-Glutamine + 0.254849 L-Glutamate + 0.59329 Glycine + 0.208303 GTP + 47.0666 H2O + 0.0917461 L-Histidine + 0.281354 L-Isoleucine + 0.189029 Potassium + 0.436303 L-Leucine + 0.332324 L-Lysine + 0.148832 L-Methionine + 0.00840103 Magnesium + 0.000215957 5,10-Methylenetetrahydrofolate + 0.000669178 Mn2+ + 9.68419e-05 Menaquinol 8 + 0.00177318 Nicotinamide adenine dinucleotide + 0.000432883 Nicotinamide adenine dinucleotide phosphate + 0.179414 L-Phenylalanine + 0.214074 L-Proline + 0.000215957 Pyridoxal 5'-phosphate + 0.000215957 Riboflavin + 0.208977 L-Serine + 0.004201 Sulfate + 0.000215957 5,6,7,8-Tetrahydrofolate + 0.000215957 Thiamine diphosphate + 0.245675 L-Threonine + 0.0550478 L-Tryptophan + 0.133541 L-Tyrosine + 0.0968419 Undecaprenyl-diphospho-N-acetylmuramoyl-(N-acetylglucosamine)-L-ala-D-glu-meso-2,6-diaminopimeloyl-D-ala-D-ala + 0.139553 UTP + 0.409798 L-Valine + 0.000330231 Zinc => 52.2462 ADP + 52.2462 H+ + 52.242 Phosphate + 0.749462 Diphosphate